Organism: Aquila chrysaetos chrysaetos. Proteins placed by automatic annotation (unreviewed entries).

Sub-pathway: GDP-L-fucose from GDP-alpha-D-mannose
Step 1 of 2: GDP-mannose 4,6-dehydratase (EC 4.2.1.47). Genes: GMDS (A0A663EXK6)
  GDP-alpha-D-mannose = GDP-4-dehydro-alpha-D-rhamnose + H2O [RHEA:23820]
Step 2 of 2: GDP-L-fucose synthase (EC 1.1.1.271). Genes: GFUS (A0A663E167)
  GDP-beta-L-fucose + NADP(+) = GDP-4-dehydro-alpha-D-rhamnose + NADPH + H(+) [RHEA:18885]

Pathway: GDP-L-fucose biosynthesis via de novo pathway (nucleotide-sugar biosynthesis) in Aquila chrysaetos chrysaetos.
